# Chloroalkane and chloroalkene degradation - Bartonella harrusi
KEGG pathway bhar00625
Organism: Bartonella harrusi (Prokaryotes > Bacteria > Alphaproteobacteria > Bartonella)
Derived from the reference map by orthology, which does not show that the pathway is active here.
Only part of this genome's gene assignments is listed here.
Class: Metabolism > Xenobiotics biodegradation and metabolism

Reactions:
- Chloroacetaldehyde => Chloroacetic acid. Chloroacetaldehyde + NAD+ + H2O <=> Chloroacetic acid + NADH + H+ (R05286, EC 1.2.1.3). Catalysed by aldehyde dehydrogenase (NAD+): NMK50_01650.
- trans-3-Chloroallyl aldehyde => trans-3-Chloroacrylic acid. trans-3-Chloroallyl aldehyde + H2O <=> trans-3-Chloroacrylic acid + 2 H+ (R05237, EC 1.2.1.3). Catalysed by aldehyde dehydrogenase (NAD+): NMK50_01650.
- cis-3-Chloroallyl aldehyde => cis-3-Chloroacrylic acid. cis-3-Chloroallyl aldehyde + H2O <=> cis-3-Chloroacrylic acid + 2 H+ (R05238, EC 1.2.1.3). Catalysed by aldehyde dehydrogenase (NAD+): NMK50_01650.
